Organism: Rattus norvegicus (translated from human by orthology)
Evidence: text mining, prediction, high-throughput screens or automatic expansion of pathway diagrams; not curated as such by hand

Text-mined or predicted regulation:
- Tbp induces transcription of [this gene product] [ExTRI; PMID 7491500]
- Transcription factors without a cited paper, each regulates transcription of [this gene product]: A0A8I5ZMQ8, A6IHU9, E2f4, Egr1, Esr1, Ets1, Fos, Gata2, Gata3, Hnf4a, Tfap2c, Zfp263 [PAZAR, DoRothEA confidence D]; A6IXY6, A6JXS1, Adnp, Nr5a2 [ReMap, DoRothEA confidence D]; Foxa1 [HOCOMOCO, JASPAR, PAZAR, DoRothEA confidence C]; Grhl2 [JASPAR, ReMap, DoRothEA confidence C]

Target: Taf1b
Identifier: A0A8I6AA63